23S rRNA modification in Skermanella pratensis W17

Genome GCF_008843145.1 (Alphaproteobacteria); 5 of 12 orthologous groups present.

- RlmE, 23S rRNA U2552 (ribose-2'-O)-methylase RlmE/FtsJ (COG0293; EC 2.1.1.166): DPR14_RS14265 (WP_158045744.1, 246 aa)
- RlmH, 23S rRNA pseudoU1915 N3-methylase RlmH (COG1576; EC 2.1.1.177): DPR14_RS21165 (WP_158046909.1, 152 aa)
- RlmJ, 23S rRNA A2030 N6-methylase RlmJ (COG2961; EC 2.1.1.266): DPR14_RS14755 (WP_158045820.1, 280 aa)
- RlmK, 23S rRNA G2069 N7-methylase RlmK or C1962 C5-methylase RlmI (COG1092; EC 2.1.1.264): DPR14_RS00205 (WP_158043364.1, 398 aa)
- RluA, 23S rRNA- or tRNA-specific pseudouridine synthase RluA (COG0564; EC 5.4.99.28;EC 5.4.99.29): DPR14_RS05755 (WP_158044297.1, 328 aa), DPR14_RS17635 (WP_158046322.1, 353 aa), DPR14_RS27895 (WP_211103860.1, 226 aa)
Not found in this genome: RlmF (COG3129), RlmL (COG0116), RlmM (COG2933), RlmN (COG0820), RlhA (COG0826), MrnC (COG1939), YhaM (COG3481)
